Organism: Mus musculus

Inferred computationally, by protein orthology, from the curated human pathway; names of forms and residue numbers follow that pathway's proteins.

Steps in order:

Reaction 1: CCND1 binds RUNX3 and displaces EP300
Reaction: Ac-K94,K171-RUNX3:CBFB:EP300:BRD2 + Ccnd1 → Ac-K94,K171-RUNX3:CBFB:BRD2:CCND1 + EP300(2-2414)
Takes place in: nucleoplasm
Where:
  Ac-K94,K171-RUNX3:CBFB:EP300:BRD2 = complex of Ac-K94,K171-RUNX3:CBFB:EP300, BRD2 homodimer
  Ac-K94,K171-RUNX3:CBFB:EP300 = complex of Ac-K94,K171-RUNX3:CBFB, EP300(2-2414)
  Ac-K94,K171-RUNX3:CBFB = complex of CBFB, Ac-K94,K171-RUNX3
  Ac-K94,K171-RUNX3: with N6-acetyl-L-lysine at 94, N6-acetyl-L-lysine at 171
  BRD2 homodimer = complex of 2 Ghost homologue of BRD2
  Ac-K94,K171-RUNX3:CBFB:BRD2:CCND1 = complex of Ac-K94,K171-RUNX3:CBFB, Ccnd1, BRD2 homodimer
Evidence (PubMed): 24229708
Next: step 4

Reaction 2: RUNX3 binds EP300
Reaction: RUNX3:CBFB + EP300(2-2414) → RUNX3:CBFB:EP300
Takes place in: nucleoplasm
Where:
  RUNX3:CBFB = complex of CBFB, RUNX3
  RUNX3:CBFB:EP300 = complex of RUNX3:CBFB, EP300(2-2414)
Evidence (PubMed): 24229708, 15138260
Follows, from another pathway: CBFB binds RUNX3
Next: step 3

Reaction 3: EP300 acetylates RUNX3
Reaction: 2 Ac-CoA + RUNX3:CBFB:EP300 → 2 CoA + Ac-K94,K171-RUNX3:CBFB:EP300
Takes place in: nucleoplasm
Catalyst: RUNX3:CBFB:EP300, protein-lysine-acetyltransferase activity (EC 2.3.1.48)
Activators (+): Dimeric TGFB1 [extracellular region]
Where:
  Ac-CoA = acetyl-CoA(4-)
  CoA = coenzyme A(4-)
  Dimeric TGFB1 = complex of 2 TGFB1
Evidence (PubMed): 24229708, 15138260

Reaction 4: CCND1 recruits HDAC4 to RUNX3
Reaction: Ac-K94,K171-RUNX3:CBFB:BRD2:CCND1 + HDAC4 → Ac-K94,K171-RUNX3:CBFB:BRD2:CCND1:HDAC4
Takes place in: nucleoplasm
Where:
  Ac-K94,K171-RUNX3:CBFB:BRD2:CCND1:HDAC4 = complex of Ac-K94,K171-RUNX3:CBFB:BRD2:CCND1, HDAC4
Evidence (PubMed): 24229708

Members (6): Cbfb, Ccnd1, Ep300, Hdac4, Runx3, Tgfb1

These steps make up the pathway: RUNX3 regulates p14-ARF
Reactome R-MMU-8951936

Part of: Transcriptional regulation by RUNX3

Evidence (PubMed): 24229708